Organism: Photinus pyralis. Proteins placed by automatic annotation (unreviewed entries).

Sub-pathway: AMP from IMP
Step 1 of 2: adenylosuccinate synthase (EC 6.3.4.4). Genes: PPYR_03775 (A0A1Y1JWT5), PPYR_13052 (A0A5N4A7Z5)
  IMP + L-aspartate + GTP = N(6)-(1,2-dicarboxyethyl)-AMP + GDP + phosphate + 2 H(+) [RHEA:15753]
Step 2 of 2: adenylosuccinate lyase (EC 4.3.2.2). Genes: PPYR_12610 (A0A5N4A6N4), PPYR_13155 (A0A5N4A897)
  N(6)-(1,2-dicarboxyethyl)-AMP = fumarate + AMP [RHEA:16853]
  (2S)-2-[5-amino-1-(5-phospho-beta-D-ribosyl)imidazole-4-carboxamido]succinate = 5-amino-1-(5-phospho-beta-D-ribosyl)imidazole-4-carboxamide + fumarate [RHEA:23920]

Pathway: AMP biosynthesis via de novo pathway (purine metabolism) in Photinus pyralis.
